Organism: Physcomitrium patens
Source: MapMan bin assignment (PLAZA 5.0)

Genes assigned to this bin (2):
- LOC112274282 (helicase-like transcription factor CHR28)
- LOC112295312 (helicase-like transcription factor CHR28)

MapMan bin: Chromatin organisation > nucleosome remodeling > other chromatin remodeling activities > Rad5/16-like group > chromatin remodeling factor (Ris1)
Identifier: 12.4.8.3.3
Parent bin: Chromatin organisation > nucleosome remodeling > other chromatin remodeling activities > Rad5/16-like group
